Organism: Lonicera japonica
Source: MapMan bin assignment (PLAZA 5.0)

Kinase (2):
Lj4A79T57, Lj4C747T6

Transporter (1):
Lj7P559T52

MapMan bin: Secondary metabolism > terpenoids > methylerythritol phosphate (MEP) pathway > 1-deoxy-d-xylulose 5-phosphate import
Identifier: 9.1.2.1
Parent bin: Secondary metabolism > terpenoids > methylerythritol phosphate (MEP) pathway
Child terms with annotated genes: Secondary metabolism > terpenoids > methylerythritol phosphate (MEP) pathway > 1-deoxy-d-xylulose 5-phosphate import > D-xylulose kinase (2); Secondary metabolism > terpenoids > methylerythritol phosphate (MEP) pathway > 1-deoxy-d-xylulose 5-phosphate import > D-xylulose 5-phosphate transporter (1)
